MapMan bin: Solute transport > carrier-mediated transport > DMT superfamily > solute transporter (UmamiT)
Species: Setaria viridis
Database: MapMan bin assignment (PLAZA 5.0)
Identifier: 24.2.1.5
Parent bin: Solute transport > carrier-mediated transport > DMT superfamily

Genes assigned to this bin (66):
LOC117866601, Sevir.9G031500, LOC117851920, LOC117855372, LOC117842603, Sevir.3G070100, LOC117854890, Sevir.5G194900, LOC117835172, Sevir.9G160500, LOC117840499, LOC117845060, LOC117843517, Sevir.4G244500, LOC117833712, LOC117839826, LOC117849575, LOC117859518, LOC117844639, LOC117849863, Sevir.1G115200, LOC117839277, LOC117851744, LOC117851427, LOC117855229,
LOC117841013, LOC117861945, LOC117834682, Sevir.3G070200, LOC117854198, LOC117847671, LOC117847412, LOC117847636, LOC117843516, LOC117855139, LOC117842990, LOC117851619, LOC117840796, LOC117833578, LOC117849879, LOC117846867, LOC117845063, LOC117849965, LOC117847101, LOC117861556, LOC117837219, Sevir.9G278532, LOC117846400, LOC117862915, LOC117839998,
LOC117843553, LOC117842922, LOC117849897, LOC117843089, LOC117850477, LOC117854199, Sevir.3G069800, LOC117846311, LOC117835998, LOC117855846, LOC117833860, LOC117845061, LOC117840210, LOC117866738, LOC117862521, Sevir.2G220100
